Pathway: Starch and sucrose metabolism - Nereida sp. NH-UV-3
KEGG pathway ner00500
Organism: Nereida sp. NH-UV-3 (Prokaryotes > Bacteria > Alphaproteobacteria > Nereida)
Projected from a reference pathway through KEGG orthologs, so not all of it need apply to this organism.
Only part of this genome's gene assignments is listed here.
Class: Metabolism > Carbohydrate metabolism

[Reactions]
* D-Glucose 1-phosphate <=> D-Glucose 6-phosphate (R08639, EC 5.4.2.2). Catalysed by phosphomannomutase / phosphoglucomutase: algC (NeNHUV3_11750).
